MapMan bin: RNA biosynthesis > organelle machinery > RNA polymerase activities > plastid-encoded RNA polymerase (PEP) complex > regulatory co-factor components > component TAC5
Species: Helianthus annuus
Database: MapMan bin assignment (PLAZA 5.0)
Identifier: 15.6.1.2.3.1
Parent bin: RNA biosynthesis > organelle machinery > RNA polymerase activities > plastid-encoded RNA polymerase (PEP) complex > regulatory co-factor components

Genes assigned to this bin (1):
- HanXRQChr07g0185701
